# ORGLA08G0028700 targets

Organism: Oryza glaberrima
Source: PlantRegMap

Genes with the motif in their promoter (852):
ORGLA01G0288000, EPlOGLG00000035380, EPlOGLG00000018297, ORGLA05G0155000, EPlOGLG00000003155, ORGLA01G0071300, ORGLA04G0038100, EPlOGLG00000029200, ORGLA06G0174200, ORGLA04G0007300, EPlOGLG00000002113, EPlOGLG00000027682, EPlOGLG00000025839, EPlOGLG00000031661, ORGLA04G0228000, EPlOGLG00000016105, EPlOGLG00000034274, EPlOGLG00000012925, ORGLA11G0136000, ORGLA01G0162400, EPlOGLG00000035219, EPlOGLG00000012972, ORGLA03G0201100, ORGLA01G0091200, EPlOGLG00000031293,
ORGLA06G0037100, EPlOGLG00000021837, ORGLA01G0385200, ORGLA03G0211400, ORGLA04G0117500, EPlOGLG00000029298, EPlOGLG00000021479, ORGLA01G0185500, EPlOGLG00000014725, EPlOGLG00000041190, ORGLA05G0220700, EPlOGLG00000014193, ORGLA05G0107500, ORGLA09G0071300, EPlOGLG00000005244, EPlOGLG00000000938, ORGLA04G0120200, ORGLA01G0169800, ORGLA12G0024800, ORGLA01G0025800, EPlOGLG00000013402, ORGLA02G0225300, ORGLA07G0116100, ORGLA01G0384700, ORGLA10G0130500,
EPlOGLG00000030109, EPlOGLG00000018571, EPlOGLG00000027256, ORGLA07G0195800, ORGLA04G0080800, EPlOGLG00000007364, EPlOGLG00000040825, EPlOGLG00000002449, EPlOGLG00000036444, ORGLA01G0241300, ORGLA08G0167400, ORGLA09G0160100, EPlOGLG00000015416, ORGLA03G0052300, EPlOGLG00000015988, EPlOGLG00000040784, ORGLA10G0067800, EPlOGLG00000005635, ORGLA03G0282300, EPlOGLG00000016498, ORGLA02G0267600, EPlOGLG00000033523, EPlOGLG00000004749, ORGLA05G0114600, ORGLA03G0332100,
EPlOGLG00000000981, EPlOGLG00000023415, EPlOGLG00000037130, EPlOGLG00000011753, EPlOGLG00000017855, EPlOGLG00000004397, EPlOGLG00000009691, ORGLA01G0176000, EPlOGLG00000013294, EPlOGLG00000006725, ORGLA02G0092600, EPlOGLG00000010852, ORGLA11G0219200, EPlOGLG00000027912, EPlOGLG00000013184, EPlOGLG00000012498, ORGLA01G0167000, ORGLA03G0117100, EPlOGLG00000013109, ORGLA02G0257400, EPlOGLG00000017076, EPlOGLG00000035631, EPlOGLG00000003693, EPlOGLG00000017602, EPlOGLG00000015929,
EPlOGLG00000014627, EPlOGLG00000018240, EPlOGLG00000000149, EPlOGLG00000012358, EPlOGLG00000028528, ORGLA08G0230900, EPlOGLG00000012693, ORGLA06G0171200, EPlOGLG00000021250, ORGLA08G0200800, EPlOGLG00000020697, EPlOGLG00000014840, ORGLA11G0126900, EPlOGLG00000014262, EPlOGLG00000008431, EPlOGLG00000038397, EPlOGLG00000009441, ORGLA05G0190300, ORGLA09G0125700, EPlOGLG00000005747, EPlOGLG00000031718, EPlOGLG00000034079, ORGLA06G0077600, EPlOGLG00000009596, ORGLA03G0129500,
EPlOGLG00000027285, EPlOGLG00000004971, ORGLA09G0113400, ORGLA08G0027100, ORGLA12G0039300, EPlOGLG00000035622, ORGLA05G0198000, ORGLA03G0095700, ORGLA02G0201600, EPlOGLG00000034980, EPlOGLG00000034899, ORGLA07G0099400, EPlOGLG00000038261, ORGLA02G0071900, ORGLA07G0143600, EPlOGLG00000035541, EPlOGLG00000040565, ORGLA09G0139500, EPlOGLG00000033530, EPlOGLG00000025690, ORGLA04G0057200, EPlOGLG00000017476, EPlOGLG00000034625, EPlOGLG00000036344, EPlOGLG00000002075,
EPlOGLG00000031186, EPlOGLG00000026737, EPlOGLG00000014829, ORGLA02G0078000, EPlOGLG00000037594, ORGLA03G0392200, ORGLA05G0061200, EPlOGLG00000024748, ORGLA04G0139300, EPlOGLG00000007508, EPlOGLG00000008943, ORGLA06G0215700, ORGLA10G0073800, ORGLA11G0007900, ORGLA09G0143100, EPlOGLG00000012178, EPlOGLG00000003708, ORGLA03G0197500, EPlOGLG00000018588, ORGLA01G0313800, EPlOGLG00000029686, EPlOGLG00000031466, EPlOGLG00000018239, EPlOGLG00000032198, ORGLA05G0101700,
EPlOGLG00000032973, EPlOGLG00000008223, EPlOGLG00000025427, EPlOGLG00000038359, ORGLA07G0130900, EPlOGLG00000007111, ORGLA01G0303600, ORGLA01G0098000, ORGLA08G0089300, ORGLA02G0037200, ORGLA06G0220200, ORGLA01G0107200, ORGLA10G0074200, EPlOGLG00000002919, EPlOGLG00000019148, ORGLA03G0231600, EPlOGLG00000007689, EPlOGLG00000026240, EPlOGLG00000005421, EPlOGLG00000040147, ORGLA04G0167800, EPlOGLG00000020981, EPlOGLG00000035689, EPlOGLG00000007639, EPlOGLG00000010702,
ORGLA11G0135600, ORGLA06G0005100, EPlOGLG00000037991, ORGLA09G0134300, ORGLA06G0234600, ORGLA02G0358900, ORGLA12G0148700, ORGLA08G0023700, EPlOGLG00000015122, ORGLA12G0204700, ORGLA12G0003400, EPlOGLG00000028008, ORGLA01G0118300, ORGLA08G0112000, EPlOGLG00000016095, EPlOGLG00000035383, EPlOGLG00000009566, ORGLA07G0189100, ORGLA10G0053400, EPlOGLG00000014424, EPlOGLG00000010788, ORGLA03G0117200, ORGLA07G0003700, EPlOGLG00000011495, ORGLA02G0194700,
ORGLA01G0103200, EPlOGLG00000021027, ORGLA08G0227000, ORGLA06G0180300, EPlOGLG00000017978, EPlOGLG00000019040, EPlOGLG00000008786, EPlOGLG00000021906, EPlOGLG00000016844, ORGLA11G0089900, EPlOGLG00000017629, EPlOGLG00000020691, EPlOGLG00000010458, ORGLA09G0085500, ORGLA01G0385300, EPlOGLG00000034297, EPlOGLG00000030726, EPlOGLG00000001554, ORGLA02G0167800, EPlOGLG00000028196, EPlOGLG00000024747, EPlOGLG00000008838, EPlOGLG00000010688, EPlOGLG00000041174, ORGLA12G0094200,
EPlOGLG00000014215, EPlOGLG00000028125, EPlOGLG00000016004, EPlOGLG00000033709, EPlOGLG00000036442, EPlOGLG00000037783, EPlOGLG00000037496, EPlOGLG00000009399, EPlOGLG00000012823, EPlOGLG00000027785, EPlOGLG00000040444, EPlOGLG00000035646, ORGLA06G0069100, ORGLA07G0171300, EPlOGLG00000006505, EPlOGLG00000012393, ORGLA05G0154000, ORGLA02G0001500, EPlOGLG00000017122, EPlOGLG00000002754, EPlOGLG00000006590, EPlOGLG00000024990, EPlOGLG00000028970, EPlOGLG00000020427, ORGLA03G0228000,
EPlOGLG00000013944, EPlOGLG00000040660, ORGLA01G0361200, ORGLA02G0056700, ORGLA05G0202700, EPlOGLG00000028469, ORGLA11G0054000, ORGLA12G0069700, ORGLA07G0111000, ORGLA05G0144700, ORGLA07G0180200, ORGLA08G0202700, ORGLA10G0032600, ORGLA07G0136100, EPlOGLG00000017631, ORGLA11G0126600, ORGLA11G0048700, ORGLA05G0006100, EPlOGLG00000040747, ORGLA07G0055400, ORGLA08G0158400, EPlOGLG00000037491, ORGLA03G0152200, EPlOGLG00000034901, ORGLA06G0024800,
EPlOGLG00000023398, EPlOGLG00000008104, ORGLA01G0148400, EPlOGLG00000005984, ORGLA02G0014100, EPlOGLG00000036914, EPlOGLG00000028040, ORGLA10G0127800, ORGLA02G0289300, ORGLA08G0216200, ORGLA12G0095300, ORGLA01G0004600, EPlOGLG00000027739, EPlOGLG00000004218, ORGLA08G0175700, EPlOGLG00000029024, EPlOGLG00000006242, EPlOGLG00000027440, EPlOGLG00000040404, EPlOGLG00000017403, EPlOGLG00000027182, ORGLA07G0232500, EPlOGLG00000016107, ORGLA07G0103400, EPlOGLG00000012452,
EPlOGLG00000027967, EPlOGLG00000000128, EPlOGLG00000030571, EPlOGLG00000005436, EPlOGLG00000025941, EPlOGLG00000002369, EPlOGLG00000010532, EPlOGLG00000039322, EPlOGLG00000001062, EPlOGLG00000037224, ORGLA05G0140100, EPlOGLG00000010696, EPlOGLG00000010670, EPlOGLG00000029561, EPlOGLG00000017671, ORGLA03G0136900, EPlOGLG00000017420, ORGLA04G0206900, ORGLA12G0068100, ORGLA08G0213900, ORGLA10G0043400, EPlOGLG00000031335, ORGLA07G0038300, EPlOGLG00000009777, EPlOGLG00000040564,
EPlOGLG00000039712, ORGLA06G0247600, ORGLA05G0076300, EPlOGLG00000035818, ORGLA09G0062400, EPlOGLG00000011066, ORGLA01G0297700, ORGLA06G0250600, ORGLA01G0176800, ORGLA01G0412400, EPlOGLG00000014181, ORGLA01G0281600, ORGLA10G0072000, ORGLA03G0004000, ORGLA10G0029700, EPlOGLG00000020751, EPlOGLG00000040109, ORGLA04G0069100, EPlOGLG00000013417, EPlOGLG00000035008, EPlOGLG00000021397, ORGLA12G0010900, EPlOGLG00000018269, EPlOGLG00000022814, EPlOGLG00000001989,
ORGLA11G0032900, ORGLA04G0017400, EPlOGLG00000023615, EPlOGLG00000016310, ORGLA03G0086700, ORGLA01G0313200, ORGLA02G0258800, EPlOGLG00000015436, ORGLA12G0157900, ORGLA02G0348000, EPlOGLG00000026621, EPlOGLG00000001681, ORGLA03G0194100, EPlOGLG00000013749, ORGLA06G0066600, EPlOGLG00000028687, EPlOGLG00000028071, EPlOGLG00000034618, EPlOGLG00000040511, EPlOGLG00000023889, ORGLA10G0129000, ORGLA10G0032100, EPlOGLG00000038596, ORGLA09G0011400, EPlOGLG00000027425,
EPlOGLG00000008724, EPlOGLG00000007024, ORGLA08G0226900, EPlOGLG00000009864, EPlOGLG00000038358, EPlOGLG00000039296, ORGLA02G0088600, EPlOGLG00000016801, EPlOGLG00000010551, ORGLA05G0184100, EPlOGLG00000022381, ORGLA06G0016200, ORGLA07G0039700, ORGLA09G0041800, EPlOGLG00000024614, EPlOGLG00000028121, EPlOGLG00000006254, ORGLA02G0351900, EPlOGLG00000028377, ORGLA09G0056800, EPlOGLG00000006350, EPlOGLG00000030866, EPlOGLG00000004303, ORGLA06G0133400, ORGLA02G0238100,
EPlOGLG00000033645, ORGLA06G0004900, EPlOGLG00000010595, ORGLA03G0202200, EPlOGLG00000015220, ORGLA02G0296200, EPlOGLG00000027247, EPlOGLG00000035307, EPlOGLG00000001977, EPlOGLG00000034482, EPlOGLG00000003555, EPlOGLG00000026581, EPlOGLG00000030453, EPlOGLG00000024217, EPlOGLG00000037610, ORGLA03G0206300, ORGLA05G0224500, EPlOGLG00000027231, ORGLA01G0329600, ORGLA04G0021700, EPlOGLG00000004385, EPlOGLG00000025419, ORGLA11G0043200, EPlOGLG00000007301, EPlOGLG00000027974,
EPlOGLG00000027467, EPlOGLG00000037983, EPlOGLG00000014299, EPlOGLG00000005969, EPlOGLG00000040545, EPlOGLG00000015399, EPlOGLG00000021139, EPlOGLG00000017287, ORGLA12G0116100, ORGLA05G0241100, EPlOGLG00000026535, ORGLA10G0081000, ORGLA01G0392100, EPlOGLG00000001035, ORGLA01G0097200, EPlOGLG00000016404, ORGLA02G0009000, EPlOGLG00000010459, ORGLA02G0106200, EPlOGLG00000021882, EPlOGLG00000008196, EPlOGLG00000039490, ORGLA08G0120000, EPlOGLG00000007246, EPlOGLG00000027938,
ORGLA05G0050800, EPlOGLG00000006352, ORGLA06G0099700, ORGLA02G0349900, EPlOGLG00000030536, ORGLA01G0062200, ORGLA03G0009600, EPlOGLG00000019109, EPlOGLG00000026786, ORGLA03G0181000, EPlOGLG00000019739, ORGLA08G0112900, EPlOGLG00000039152, ORGLA04G0018900, ORGLA02G0302600, ORGLA12G0162100, EPlOGLG00000033688, ORGLA01G0001800, ORGLA10G0105700, EPlOGLG00000019724, EPlOGLG00000017720, EPlOGLG00000029338, ORGLA01G0260900, ORGLA07G0029900, ORGLA03G0391600,
EPlOGLG00000004901, EPlOGLG00000021908, EPlOGLG00000011510, EPlOGLG00000040249, ORGLA12G0061400, EPlOGLG00000006267, EPlOGLG00000001495, ORGLA07G0237700, EPlOGLG00000002116, ORGLA08G0105600, ORGLA01G0138600, EPlOGLG00000021862, EPlOGLG00000034345, EPlOGLG00000017878, ORGLA06G0226600, EPlOGLG00000015885, ORGLA04G0072800, ORGLA05G0120500, EPlOGLG00000018044, EPlOGLG00000014180, EPlOGLG00000021796, ORGLA01G0059200, ORGLA08G0119900, EPlOGLG00000002291, EPlOGLG00000019167,
EPlOGLG00000033703, EPlOGLG00000010974, EPlOGLG00000035637, EPlOGLG00000031421, EPlOGLG00000000013, EPlOGLG00000019450, EPlOGLG00000017222, EPlOGLG00000038791, EPlOGLG00000031741, EPlOGLG00000040377, ORGLA11G0168100, ORGLA03G0404800, EPlOGLG00000035440, EPlOGLG00000027901, EPlOGLG00000001056, EPlOGLG00000012451, EPlOGLG00000039726, ORGLA11G0044300, ORGLA03G0382200, EPlOGLG00000001823, EPlOGLG00000005000, ORGLA03G0192700, EPlOGLG00000030857, EPlOGLG00000004176, EPlOGLG00000020982,
EPlOGLG00000030494, ORGLA05G0016900, EPlOGLG00000024031, ORGLA04G0057000, ORGLA08G0232700, EPlOGLG00000016450, EPlOGLG00000034483, ORGLA06G0027600, ORGLA10G0072200, EPlOGLG00000016783, ORGLA07G0067600, ORGLA07G0088500, EPlOGLG00000016756, ORGLA07G0173200, ORGLA12G0133500, EPlOGLG00000035148, EPlOGLG00000012609, ORGLA11G0165500, ORGLA01G0108600, EPlOGLG00000009303, ORGLA03G0075300, EPlOGLG00000021994, ORGLA08G0055400, EPlOGLG00000007594, EPlOGLG00000010733,
EPlOGLG00000003732, ORGLA05G0155700, ORGLA07G0012100, EPlOGLG00000009370, EPlOGLG00000016593, EPlOGLG00000022729, ORGLA02G0060200, ORGLA03G0113300, EPlOGLG00000026419, EPlOGLG00000033248, ORGLA08G0098800, ORGLA10G0036000, ORGLA05G0194200, EPlOGLG00000004890, EPlOGLG00000025809, ORGLA04G0247300, EPlOGLG00000037857, ORGLA03G0375500, ORGLA04G0068800, ORGLA10G0059500, ORGLA07G0223200, EPlOGLG00000021778, ORGLA06G0298000, EPlOGLG00000004073, EPlOGLG00000034071,
EPlOGLG00000017785, ORGLA12G0105000, EPlOGLG00000012815, EPlOGLG00000030115, EPlOGLG00000020646, EPlOGLG00000011875, EPlOGLG00000017881, EPlOGLG00000032825, EPlOGLG00000036580, EPlOGLG00000008975, EPlOGLG00000003018, EPlOGLG00000017562, EPlOGLG00000012214, ORGLA07G0045600, EPlOGLG00000008252, ORGLA03G0132800, ORGLA04G0254400, ORGLA02G0262400, EPlOGLG00000037528, ORGLA03G0404000, EPlOGLG00000037437, EPlOGLG00000038096, ORGLA10G0110200, EPlOGLG00000004191, ORGLA02G0186100,
ORGLA10G0089900, EPlOGLG00000001618, ORGLA03G0172800, EPlOGLG00000013614, EPlOGLG00000018804, ORGLA04G0021300, EPlOGLG00000029384, ORGLA08G0054500, EPlOGLG00000007313, ORGLA07G0089300, EPlOGLG00000015196, ORGLA03G0212200, ORGLA02G0121900, ORGLA03G0109700, EPlOGLG00000015543, EPlOGLG00000022704, EPlOGLG00000038991, EPlOGLG00000026445, ORGLA03G0113200, ORGLA01G0090900, EPlOGLG00000017637, EPlOGLG00000022661, ORGLA03G0122100, EPlOGLG00000020532, ORGLA03G0098700,
EPlOGLG00000016126, ORGLA01G0214100, EPlOGLG00000014899, EPlOGLG00000031746, EPlOGLG00000017131, EPlOGLG00000026237, EPlOGLG00000037712, EPlOGLG00000001964, EPlOGLG00000025554, EPlOGLG00000026002, ORGLA08G0056000, EPlOGLG00000035260, ORGLA11G0108500, EPlOGLG00000017216, EPlOGLG00000021050, ORGLA04G0199400, EPlOGLG00000015539, ORGLA06G0234300, EPlOGLG00000015144, EPlOGLG00000038705, EPlOGLG00000031295, ORGLA02G0046500, EPlOGLG00000006507, ORGLA06G0091500, EPlOGLG00000014587,
ORGLA01G0361100, EPlOGLG00000006991, EPlOGLG00000017663, EPlOGLG00000000052, ORGLA07G0039900, EPlOGLG00000012608, EPlOGLG00000005814, EPlOGLG00000036073, EPlOGLG00000008688, ORGLA07G0122500, EPlOGLG00000037497, EPlOGLG00000037258, EPlOGLG00000009636, EPlOGLG00000034094, EPlOGLG00000002779, EPlOGLG00000006436, ORGLA04G0198800, ORGLA07G0105900, EPlOGLG00000013782, EPlOGLG00000027605, EPlOGLG00000018741, EPlOGLG00000008868, ORGLA10G0048800, EPlOGLG00000026995, EPlOGLG00000012772,
ORGLA12G0185200, EPlOGLG00000025154, EPlOGLG00000013816, ORGLA12G0147000, ORGLA04G0127700, EPlOGLG00000029887, EPlOGLG00000039697, ORGLA01G0126800, ORGLA07G0228500, ORGLA03G0182000, EPlOGLG00000028416, ORGLA04G0035800, ORGLA06G0154800, EPlOGLG00000000027, EPlOGLG00000005314, EPlOGLG00000013728, ORGLA12G0017300, ORGLA11G0081400, EPlOGLG00000007597, EPlOGLG00000008068, EPlOGLG00000012211, EPlOGLG00000030256, ORGLA12G0077200, ORGLA04G0200900, EPlOGLG00000015371,
EPlOGLG00000022090, ORGLA10G0032700, EPlOGLG00000033507, ORGLA03G0198400, EPlOGLG00000025997, ORGLA04G0257500, ORGLA02G0201400, EPlOGLG00000011958, EPlOGLG00000007478, ORGLA09G0008800, ORGLA09G0140200, ORGLA03G0198800, EPlOGLG00000008849, ORGLA08G0122600, EPlOGLG00000008107, EPlOGLG00000013320, EPlOGLG00000027396, ORGLA07G0048900, rps2, EPlOGLG00000018982, ORGLA01G0376900, ORGLA06G0048200, ORGLA08G0034100, EPlOGLG00000027562, ndhE,
ORGLA07G0083500, ORGLA09G0055700, ORGLA07G0228100, ORGLA03G0060400, ORGLA05G0107600, EPlOGLG00000005934, EPlOGLG00000008582, EPlOGLG00000017226, EPlOGLG00000016258, EPlOGLG00000015608, EPlOGLG00000027194, ORGLA04G0270700, EPlOGLG00000035361, ORGLA10G0039500, EPlOGLG00000016460, ORGLA05G0238400, ORGLA04G0193700, ORGLA08G0056100, ORGLA05G0192200, ORGLA05G0030300, EPlOGLG00000027718, ORGLA05G0019600, ORGLA01G0343800, ORGLA11G0057100, ORGLA05G0234200,
EPlOGLG00000015393, ORGLA04G0125400, EPlOGLG00000005435, ORGLA09G0163400, ORGLA04G0015400, EPlOGLG00000036280, ORGLA07G0089600, ORGLA10G0085100, EPlOGLG00000017669, EPlOGLG00000030725, ORGLA01G0327600, ORGLA05G0198400, EPlOGLG00000015343, EPlOGLG00000027640, EPlOGLG00000039253, EPlOGLG00000006031, EPlOGLG00000008360, EPlOGLG00000027843, EPlOGLG00000037482, ORGLA06G0296500, ORGLA02G0297000, ORGLA01G0076900, ORGLA11G0119900, EPlOGLG00000013577, ORGLA03G0372000,
ORGLA02G0296700, EPlOGLG00000024779, EPlOGLG00000024531, EPlOGLG00000023478, EPlOGLG00000028819, ORGLA05G0064100, EPlOGLG00000008909, EPlOGLG00000031678, ORGLA06G0147900, EPlOGLG00000033663, ORGLA06G0179000, EPlOGLG00000006961, EPlOGLG00000017137, ORGLA09G0161500, ORGLA06G0147400, EPlOGLG00000033291, EPlOGLG00000003783, ORGLA01G0200100, ORGLA12G0098200, EPlOGLG00000034273, EPlOGLG00000002653, EPlOGLG00000025732, ORGLA08G0190000, EPlOGLG00000018684, EPlOGLG00000024506,
EPlOGLG00000010342, EPlOGLG00000021980, EPlOGLG00000002658, EPlOGLG00000010226, EPlOGLG00000040866, EPlOGLG00000013633, EPlOGLG00000040530, EPlOGLG00000002660, EPlOGLG00000014785, ORGLA02G0141900, ORGLA09G0123800, EPlOGLG00000013474, EPlOGLG00000025047, EPlOGLG00000040796, EPlOGLG00000015754, EPlOGLG00000027634, EPlOGLG00000037746, ORGLA01G0319000, EPlOGLG00000023617, ORGLA10G0088400, EPlOGLG00000035992, EPlOGLG00000017234, EPlOGLG00000031758, ORGLA03G0021100, EPlOGLG00000013331,
ORGLA06G0236700, EPlOGLG00000017552
